5-phospho-alpha-D-ribose 1-diphosphate biosynthesis in Yoonia sediminilitoris

Class: Metabolic intermediate biosynthesis. Proteins placed by automatic annotation (unreviewed entries).

Sub-pathway: 5-phospho-alpha-D-ribose 1-diphosphate from D-ribose 5-phosphate (route I)
Step 1 of 1: ribose-phosphate diphosphokinase (EC 2.7.6.1). Genes: prs (C8N45_102551, A0A2T6KMU2)
  D-ribose 5-phosphate + ATP = 5-phospho-alpha-D-ribose 1-diphosphate + AMP + H(+) [RHEA:15609]

Not placed at a step:
Member: phosphopentomutase (EC 5.4.2.7). Genes: deoB (C8N45_101292, A0A2T6KQ73)
  alpha-D-ribose 1-phosphate = D-ribose 5-phosphate [RHEA:18793]
  2-deoxy-alpha-D-ribose 1-phosphate = 2-deoxy-D-ribose 5-phosphate [RHEA:27658]
